Pyridoxal 5'-phosphate salvage in Cryomorpha ignava

Class: Cofactor metabolism. Proteins placed by automatic annotation (unreviewed entries).

Sub-pathway: pyridoxal 5'-phosphate from pyridoxine 5'-phosphate
Step 1 of 1: pyridoxal 5'-phosphate synthase (EC 1.4.3.5). Genes: pdxH (G3O08_17730, A0A7K3WUK5)
  pyridoxine 5'-phosphate + O2 = pyridoxal 5'-phosphate + H2O2 [RHEA:15149]
  pyridoxamine 5'-phosphate + O2 + H2O = pyridoxal 5'-phosphate + H2O2 + NH4(+) [RHEA:15817]
